Organism: Solanum lycopersicum
Source: MapMan bin assignment (PLAZA 5.0)

Genes assigned to this bin (1):
- Solyc03g120080.4

MapMan bin: Protein biosynthesis > ribosome biogenesis > small ribosomal subunit (SSU) > SSU processome > pre-40S ribosomal subunit nuclear assembly > UtpB module > assembly factor (PWP2/UTP1)
Identifier: 17.1.3.2.1.3.5
Parent bin: Protein biosynthesis > ribosome biogenesis > small ribosomal subunit (SSU) > SSU processome > pre-40S ribosomal subunit nuclear assembly > UtpB module
